# Protein biosynthesis > ribosome biogenesis > rRNA biosynthesis > post-transcriptional rRNA modification > methylation > rRNA adenosine dimethylase (DIM1A)

Organism: Arabidopsis thaliana
Source: MapMan bin assignment (PLAZA 5.0)

Genes assigned to this bin (1):
- DIM1A (Ribosomal RNA adenine dimethylase family protein)

Identifier: 17.1.1.2.1.1
Parent bin: Protein biosynthesis > ribosome biogenesis > rRNA biosynthesis > post-transcriptional rRNA modification > methylation
